Organism: Flavivirga eckloniae ECD14, genome GCF_002886045.1 (Bacteroidota); 3 of 6 orthologous groups of one pathway present.

- PpsA, Phosphoenolpyruvate synthase/pyruvate phosphate dikinase (COG0574; EC 2.7.9.1;EC 2.7.9.2): C1H87_RS19460 (WP_102757419.1, 909 aa)
- PckA, Phosphoenolpyruvate carboxykinase, ATP-dependent (COG1866; EC 4.1.1.49): C1H87_RS04220 (WP_102754617.1, 540 aa), C1H87_RS14825 (WP_102756559.1, 538 aa)
- Fbp, Fructose-1,6-bisphosphatase (COG0158; EC 3.1.3.11): C1H87_RS10700 (WP_102755798.1, 334 aa)
Not found in this genome: PckG (COG1274), FbpC (COG3855), SuhB (COG0483)

Pathway or system: Gluconeogenesis.
